Campylobacter fetus CFViADRI1362

Carbohydrate-active enzymes of this genome, by CAZy family (locus or protein name [GenBank protein]).
Taxonomy ID: 196
Lineage: cellular organisms; Bacteria; Pseudomonadati; Campylobacterota; Epsilonproteobacteria; Campylobacterales; Campylobacteraceae; Campylobacter
Glycoside Hydrolases (GH) in 12 proteins; GlycosylTransferases (GT) in 29 proteins; Carbohydrate Esterases (CE) in 1 proteins

GH3
  GZ989_005970 [QMS57783.1]
GH23
  GZ989_003290 [QMS59295.1]
  GZ989_009615 [QMS58453.1]
GH73
  GZ989_010745 [QMS59817.1]
GH108
  GZ989_007190 [QMS58001.1]
  GZ989_007760 [QMS58106.1]
  GZ989_004730 [QMS59569.1]
  GZ989_010145 [QMS58553.1]
  GZ989_003195 [QMS59279.1]
GHnc
  GZ989_011285 [QMS59910.1]
  GZ989_011540 [QMS59948.1]
  GZ989_011030 [QMS59851.1]
GT2
  GZ989_002140 [QMS59091.1]
  GZ989_002080 [QMS59079.1]
  GZ989_001180 [QMS58915.1]
  GZ989_005175 [QMS59654.1]
GT4
  GZ989_007485 [QMS58053.1]
  GZ989_007490 [QMS58054.1]
  GZ989_007465 [QMS58049.1]
  GZ989_002035 [QMS59070.1]
  GZ989_002175 (PglA) [QMS59098.1]
  GZ989_002050 [QMS59073.1]
  GZ989_001195 [QMS58917.1]
  GZ989_002155 [QMS59094.1]
  GZ989_002060 [QMS59075.1]
  GZ989_001225 [QMS58922.1]
  GZ989_002160 [QMS59095.1]
  GZ989_002165 [QMS59096.1]
GT9
  GZ989_002075 (RfaQ) [QMS59078.1]
  GZ989_002030 (WaaF) [QMS59069.1]
  GZ989_002055 [QMS59074.1]
  GZ989_002090 (WaaC) [QMS59081.1]
GT19
  GZ989_008520 [QMS58246.1]
GT28
  GZ989_005630 [QMS59738.1]
GT30
  GZ989_004255 (WaaA) [QMS59478.1]
GT51
  GZ989_004310 [QMS59488.1]
GT66
  GZ989_002170 [QMS59097.1]
GT119
  GZ989_002935 [QMS59230.1]
  GZ989_005635 [QMS59739.1]
GTnc
  GZ989_002045 [QMS59072.1]
  GZ989_001085 [QMS58899.1]
CE11
  GZ989_001600 [QMS58990.1]